ecModel_batch_improved (Yeast-Species-GEMs, ec_Tetrapisispora_phaffii_GEM): Reactions with no subsystem (part 5 of 19)
Organism: Tetrapisispora phaffii
3457 reactions and 612 genes.

670. MIPC transport (r_1945)
   mannosylinositol phosphorylceramide C (C26) [Golgi] → mannosylinositol phosphorylceramide C (C26) [endoplasmic reticulum]

671. MIPC transport (reversible) (r_1945_REV)
   mannosylinositol phosphorylceramide C (C26) [endoplasmic reticulum] → mannosylinositol phosphorylceramide C (C26) [Golgi]

672. MIPC synthase (r_0755), EC 2.-.-.-, 2.4.-.-
   GDP-alpha-D-mannose + inositol-P-ceramide D (C24) → GDP + mannosylinositol phosphorylceramide D (C24)  (Golgi)
   Genes: (G8BNL5_TETPH and G8BXT0_TETPH) or (G8BNL5_TETPH and G8C025_TETPH)

673. inositolphosphotransferase (PI (1-16:0, 2-16:1) MIPC-D (C24)) (r_3412), EC 2.-.-.-
   mannosylinositol phosphorylceramide D (C24) [Golgi] + 1-phosphatidyl-1D-myo-inositol (1-16:0, 2-16:1) [Golgi membrane] → inositol phosphomannosylinositol phosphoceramide D (C24) [Golgi] + diglyceride (1-16:0, 2-16:1) [Golgi membrane]
   Genes: G8BN19_TETPH

674. inositol phosphomannosylinositol phosphoceramide D (C24) [Golgi] SLIME rxn (r_1487)
   inositol phosphomannosylinositol phosphoceramide D (C24) [Golgi] → 1.34653 inositol phosphomannosylinositol phosphoceramide backbone [Golgi] + 0.284483 C18:0 chain [cytoplasm] + 0.368644 C24:0 chain [cytoplasm]
   Note: NOTES: pseudo-reaction part of the SLIMEr formalism (PR #112); units in mg/gDWh

675. M(IP)2C transport (r_1924)
   inositol phosphomannosylinositol phosphoceramide D (C24) [Golgi] → inositol phosphomannosylinositol phosphoceramide D (C24) [endoplasmic reticulum]

676. M(IP)2C transport (reversible) (r_1924_REV)
   inositol phosphomannosylinositol phosphoceramide D (C24) [endoplasmic reticulum] → inositol phosphomannosylinositol phosphoceramide D (C24) [Golgi]

677. inositolphosphotransferase (PI (1-16:1, 2-16:1) MIPC-D (C24)) (r_3413), EC 2.-.-.-
   mannosylinositol phosphorylceramide D (C24) [Golgi] + 1-phosphatidyl-1D-myo-inositol (1-16:1, 2-16:1) [Golgi membrane] → inositol phosphomannosylinositol phosphoceramide D (C24) [Golgi] + diglyceride (1-16:1, 2-16:1) [Golgi membrane]
   Genes: G8BN19_TETPH

678. inositolphosphotransferase (PI (1-18:0, 2-16:1) MIPC-D (C24)) (r_3414), EC 2.-.-.-
   mannosylinositol phosphorylceramide D (C24) [Golgi] + 1-phosphatidyl-1D-myo-inositol (1-18:0, 2-16:1) [Golgi membrane] → inositol phosphomannosylinositol phosphoceramide D (C24) [Golgi] + diglyceride (1-18:0, 2-16:1) [Golgi membrane]
   Genes: G8BN19_TETPH

679. inositolphosphotransferase (PI (1-18:1, 2-16:1) MIPC-D (C24)) (r_3415), EC 2.-.-.-
   mannosylinositol phosphorylceramide D (C24) [Golgi] + 1-phosphatidyl-1D-myo-inositol (1-18:1, 2-16:1) [Golgi membrane] → inositol phosphomannosylinositol phosphoceramide D (C24) [Golgi] + diglyceride (1-18:1, 2-16:1) [Golgi membrane]
   Genes: G8BN19_TETPH

680. inositolphosphotransferase (PI (1-16:0, 2-18:1) MIPC-D (C24)) (r_3416), EC 2.-.-.-
   mannosylinositol phosphorylceramide D (C24) [Golgi] + 1-phosphatidyl-1D-myo-inositol (1-16:0, 2-18:1) [Golgi membrane] → inositol phosphomannosylinositol phosphoceramide D (C24) [Golgi] + diglyceride (1-16:0, 2-18:1) [Golgi membrane]
   Genes: G8BN19_TETPH

681. inositolphosphotransferase (PI (1-16:1, 2-18:1) MIPC-D (C24)) (r_3417), EC 2.-.-.-
   mannosylinositol phosphorylceramide D (C24) [Golgi] + 1-phosphatidyl-1D-myo-inositol (1-16:1, 2-18:1) [Golgi membrane] → inositol phosphomannosylinositol phosphoceramide D (C24) [Golgi] + diglyceride (1-16:1, 2-18:1) [Golgi membrane]
   Genes: G8BN19_TETPH

682. inositolphosphotransferase (PI (1-18:0, 2-18:1) MIPC-D (C24)) (r_3418), EC 2.-.-.-
   mannosylinositol phosphorylceramide D (C24) [Golgi] + 1-phosphatidyl-1D-myo-inositol (1-18:0, 2-18:1) [Golgi membrane] → inositol phosphomannosylinositol phosphoceramide D (C24) [Golgi] + diglyceride (1-18:0, 2-18:1) [Golgi membrane]
   Genes: G8BN19_TETPH

683. inositolphosphotransferase (PI (1-18:1, 2-18:1) MIPC-D (C24)) (r_3419), EC 2.-.-.-
   mannosylinositol phosphorylceramide D (C24) [Golgi] + 1-phosphatidyl-1D-myo-inositol (1-18:1, 2-18:1) [Golgi membrane] → inositol phosphomannosylinositol phosphoceramide D (C24) [Golgi] + diglyceride (1-18:1, 2-18:1) [Golgi membrane]
   Genes: G8BN19_TETPH

684. mannosylinositol phosphorylceramide D (C24) [Golgi] SLIME rxn (r_1517)
   mannosylinositol phosphorylceramide D (C24) [Golgi] → 1.1044 mannosylinositol phosphorylceramide backbone [Golgi] + 0.284483 C18:0 chain [cytoplasm] + 0.368644 C24:0 chain [cytoplasm]
   Note: NOTES: pseudo-reaction part of the SLIMEr formalism (PR #112); units in mg/gDWh

685. MIPC transport (r_1941)
   mannosylinositol phosphorylceramide D (C24) [Golgi] → mannosylinositol phosphorylceramide D (C24) [endoplasmic reticulum]

686. MIPC transport (reversible) (r_1941_REV)
   mannosylinositol phosphorylceramide D (C24) [endoplasmic reticulum] → mannosylinositol phosphorylceramide D (C24) [Golgi]

687. MIPC synthase (r_0756), EC 2.-.-.-, 2.4.-.-
   GDP-alpha-D-mannose + inositol-P-ceramide D (C26) → GDP + mannosylinositol phosphorylceramide D (C26)  (Golgi)
   Genes: (G8BNL5_TETPH and G8BXT0_TETPH) or (G8BNL5_TETPH and G8C025_TETPH)

688. inositolphosphotransferase (PI (1-16:0, 2-16:1) MIPC-D (C26)) (r_3420), EC 2.-.-.-
   mannosylinositol phosphorylceramide D (C26) [Golgi] + 1-phosphatidyl-1D-myo-inositol (1-16:0, 2-16:1) [Golgi membrane] → inositol phosphomannosylinositol phosphoceramide D (C26) [Golgi] + diglyceride (1-16:0, 2-16:1) [Golgi membrane]
   Genes: G8BN19_TETPH

689. inositol phosphomannosylinositol phosphoceramide D (C26) [Golgi] SLIME rxn (r_1488)
   inositol phosphomannosylinositol phosphoceramide D (C26) [Golgi] → 1.37458 inositol phosphomannosylinositol phosphoceramide backbone [Golgi] + 0.284483 C18:0 chain [cytoplasm] + 0.396698 C26:0 chain [cytoplasm]
   Note: NOTES: pseudo-reaction part of the SLIMEr formalism (PR #112); units in mg/gDWh

690. M(IP)2C transport (r_1929)
   inositol phosphomannosylinositol phosphoceramide D (C26) [Golgi] → inositol phosphomannosylinositol phosphoceramide D (C26) [endoplasmic reticulum]

691. M(IP)2C transport (reversible) (r_1929_REV)
   inositol phosphomannosylinositol phosphoceramide D (C26) [endoplasmic reticulum] → inositol phosphomannosylinositol phosphoceramide D (C26) [Golgi]

692. inositolphosphotransferase (PI (1-16:1, 2-16:1) MIPC-D (C26)) (r_3421), EC 2.-.-.-
   mannosylinositol phosphorylceramide D (C26) [Golgi] + 1-phosphatidyl-1D-myo-inositol (1-16:1, 2-16:1) [Golgi membrane] → inositol phosphomannosylinositol phosphoceramide D (C26) [Golgi] + diglyceride (1-16:1, 2-16:1) [Golgi membrane]
   Genes: G8BN19_TETPH

693. inositolphosphotransferase (PI (1-18:0, 2-16:1) MIPC-D (C26)) (r_3422), EC 2.-.-.-
   mannosylinositol phosphorylceramide D (C26) [Golgi] + 1-phosphatidyl-1D-myo-inositol (1-18:0, 2-16:1) [Golgi membrane] → inositol phosphomannosylinositol phosphoceramide D (C26) [Golgi] + diglyceride (1-18:0, 2-16:1) [Golgi membrane]
   Genes: G8BN19_TETPH

694. inositolphosphotransferase (PI (1-18:1, 2-16:1) MIPC-D (C26)) (r_3423), EC 2.-.-.-
   mannosylinositol phosphorylceramide D (C26) [Golgi] + 1-phosphatidyl-1D-myo-inositol (1-18:1, 2-16:1) [Golgi membrane] → inositol phosphomannosylinositol phosphoceramide D (C26) [Golgi] + diglyceride (1-18:1, 2-16:1) [Golgi membrane]
   Genes: G8BN19_TETPH

695. inositolphosphotransferase (PI (1-16:0, 2-18:1) MIPC-D (C26)) (r_3424), EC 2.-.-.-
   mannosylinositol phosphorylceramide D (C26) [Golgi] + 1-phosphatidyl-1D-myo-inositol (1-16:0, 2-18:1) [Golgi membrane] → inositol phosphomannosylinositol phosphoceramide D (C26) [Golgi] + diglyceride (1-16:0, 2-18:1) [Golgi membrane]
   Genes: G8BN19_TETPH

696. inositolphosphotransferase (PI (1-16:1, 2-18:1) MIPC-D (C26)) (r_3425), EC 2.-.-.-
   mannosylinositol phosphorylceramide D (C26) [Golgi] + 1-phosphatidyl-1D-myo-inositol (1-16:1, 2-18:1) [Golgi membrane] → inositol phosphomannosylinositol phosphoceramide D (C26) [Golgi] + diglyceride (1-16:1, 2-18:1) [Golgi membrane]
   Genes: G8BN19_TETPH

697. inositolphosphotransferase (PI (1-18:0, 2-18:1) MIPC-D (C26)) (r_3426), EC 2.-.-.-
   mannosylinositol phosphorylceramide D (C26) [Golgi] + 1-phosphatidyl-1D-myo-inositol (1-18:0, 2-18:1) [Golgi membrane] → inositol phosphomannosylinositol phosphoceramide D (C26) [Golgi] + diglyceride (1-18:0, 2-18:1) [Golgi membrane]
   Genes: G8BN19_TETPH

698. inositolphosphotransferase (PI (1-18:1, 2-18:1) MIPC-D (C26)) (r_3427), EC 2.-.-.-
   mannosylinositol phosphorylceramide D (C26) [Golgi] + 1-phosphatidyl-1D-myo-inositol (1-18:1, 2-18:1) [Golgi membrane] → inositol phosphomannosylinositol phosphoceramide D (C26) [Golgi] + diglyceride (1-18:1, 2-18:1) [Golgi membrane]
   Genes: G8BN19_TETPH

699. mannosylinositol phosphorylceramide D (C26) [Golgi] SLIME rxn (r_1518)
   mannosylinositol phosphorylceramide D (C26) [Golgi] → 1.13246 mannosylinositol phosphorylceramide backbone [Golgi] + 0.284483 C18:0 chain [cytoplasm] + 0.396698 C26:0 chain [cytoplasm]
   Note: NOTES: pseudo-reaction part of the SLIMEr formalism (PR #112); units in mg/gDWh

700. MIPC transport (r_1946)
   mannosylinositol phosphorylceramide D (C26) [Golgi] → mannosylinositol phosphorylceramide D (C26) [endoplasmic reticulum]

701. MIPC transport (reversible) (r_1946_REV)
   mannosylinositol phosphorylceramide D (C26) [endoplasmic reticulum] → mannosylinositol phosphorylceramide D (C26) [Golgi]

702. GDP-alpha-D-mannose transport (reversible) (r_1803_REV)
   GDP-alpha-D-mannose [Golgi] → GDP-alpha-D-mannose [cytoplasm]
   Genes: G8BTX2_TETPH

703. GDP-alpha-D-mannose transport (r_1803)
   GDP-alpha-D-mannose [cytoplasm] → GDP-alpha-D-mannose [Golgi]
   Genes: G8BTX2_TETPH

704. GMP transport via proton symport (reversible) (r_4451_REV)
   GMP [cytoplasm] + H+ [cytoplasm] → H+ [extracellular] + GMP [extracellular]
   Note: NOTES: added after the Biolog update (PR #149); seed:rxn05471;GMP_P Source

705. GMP transport via proton symport (r_4451)
   H+ [extracellular] + GMP [extracellular] → GMP [cytoplasm] + H+ [cytoplasm]
   Note: NOTES: added after the Biolog update (PR #149); seed:rxn05471;GMP_P Source

706. thioredoxin (r_1037), EC 1.11.1.15
   hydrogen peroxide + TRX1 → 2 H2O + TRX1 disulphide  (nucleus)
   Genes: G8BWZ8_TETPH and G8BQS1_TETPH

707. spontaneous kynurenic acid to quinaldic acid (r_2113)
   kynurenic acid → quinaldic acid  (cytoplasm)

708. spontaneous 2-amino-3-carboxymuconate-6-semialdehyde to quinolinate (r_2114)
   2-amino-3-carboxymuconate-6-semialdehyde → H2O + quinolinate  (cytoplasm)

709. quinolinate transport (r_2036)
   quinolinate [cytoplasm] → quinolinate [mitochondrion]

710. quinolinate transport (reversible) (r_2036_REV)
   quinolinate [mitochondrion] → quinolinate [cytoplasm]

711. 2-enoyl-CoA hydratase (3-hydroxydecanoyl-CoA) (r_2248), EC 1.1.1.n12, 4.2.1.119
   H2O + trans-dec-2-enoyl-CoA → (R)-3-hydroxydecanoyl-CoA  (peroxisome)
   Genes: G8BWA6_TETPH

712. 3-hydroxyacyl-CoA dehydrogenase (3-oxodecanoyl-CoA) (r_2266), EC 1.1.1.n12, 4.2.1.119
   (R)-3-hydroxydecanoyl-CoA + NAD → 3-oxodecanoyl-CoA + H+ + NADH  (peroxisome)
   Genes: G8BWA6_TETPH

713. 2-enoyl-CoA hydratase (3-hydroxydodecanoyl-CoA) (r_2249), EC 1.1.1.n12, 4.2.1.119
   H2O + trans-dodec-2-enoyl-CoA → (R)-3-hydroxylauroyl-CoA  (peroxisome)
   Genes: G8BWA6_TETPH

714. 3-hydroxyacyl-CoA dehydrogenase (3-oxododecanoyl-CoA) (r_2267), EC 1.1.1.n12, 4.2.1.119
   (R)-3-hydroxylauroyl-CoA + NAD → 3-oxolauroyl-CoA + H+ + NADH  (peroxisome)
   Genes: G8BWA6_TETPH

715. 2-enoyl-CoA hydratase (3-hydroxytetradecanoyl-CoA) (r_2250), EC 1.1.1.n12, 4.2.1.119
   H2O + trans-tetradec-2-enoyl-CoA → (S)-3-hydroxytetradecanoyl-CoA  (peroxisome)
   Genes: G8BWA6_TETPH

716. 3-hydroxyacyl-CoA dehydrogenase (3-oxotetradecanoyl-CoA) (r_0057), EC 1.1.1.n12, 4.2.1.119
   (S)-3-hydroxytetradecanoyl-CoA + NAD → 3-oxotetradecanoyl-CoA + H+ + NADH  (peroxisome)
   Genes: G8BWA6_TETPH

717. 2-enoyl-CoA hydratase (3-hydroxyhexadecanoyl-CoA) (r_2251), EC 1.1.1.n12, 4.2.1.119
   H2O + hexadec-2-enoyl-CoA → (S)-3-hydroxypalmitoyl-CoA  (peroxisome)
   Genes: G8BWA6_TETPH

718. 3-hydroxyacyl-CoA dehydrogenase (3-oxohexadecanoyl-CoA) (r_2268), EC 1.1.1.n12, 4.2.1.119
   (S)-3-hydroxypalmitoyl-CoA + NAD → 3-oxopalmitoyl-CoA + H+ + NADH  (peroxisome)
   Genes: G8BWA6_TETPH

719. 2-enoyl-CoA hydratase (3-hydroxyoctadecanoyl-CoA) (r_2252), EC 1.1.1.n12, 4.2.1.119
   H2O + trans-octadec-2-enoyl-CoA → 3-hydroxyoctadecanoyl-CoA  (peroxisome)
   Genes: G8BWA6_TETPH

720. 3-hydroxyacyl-CoA dehydrogenase (3-oxooctadecanoyl-CoA) (r_2269), EC 1.1.1.n12, 4.2.1.119
   3-hydroxyoctadecanoyl-CoA + NAD → 3-oxooctadecanoyl-CoA + H+ + NADH  (peroxisome)
   Genes: G8BWA6_TETPH

721. 2-enoyl-CoA hydratase (3-hydroxyhexacosanoyl-CoA) (r_2253), EC 1.1.1.n12, 4.2.1.119
   H2O + trans-hexacos-2-enoyl-CoA → (S)-3-hydroxyhexacosanoyl-CoA  (peroxisome)
   Genes: G8BWA6_TETPH

722. 3-hydroxyacyl-CoA dehydrogenase (3-oxohexacosanoyl-CoA) (r_2270), EC 1.1.1.n12, 4.2.1.119
   (S)-3-hydroxyhexacosanoyl-CoA + NAD → 3-oxohexacosanoyl-CoA + H+ + NADH  (peroxisome)
   Genes: G8BWA6_TETPH

723. 2-enoyl-CoA hydratase (3-hydroxybutanoyl-CoA) (r_2254), EC 1.1.1.n12, 4.2.1.119
   H2O + but-2-enoyl-CoA → (R)-3-hydroxybutanoyl-CoA  (peroxisome)
   Genes: G8BWA6_TETPH

724. 3-hydroxyacyl-CoA dehydrogenase (3-oxobutanoyl-CoA) (r_2271), EC 1.1.1.n12, 4.2.1.119
   NAD + (R)-3-hydroxybutanoyl-CoA → H+ + NADH + acetoacetyl-CoA  (peroxisome)
   Genes: G8BWA6_TETPH

725. 2-enoyl-CoA hydratase (3-hydroxyhexanoyl-CoA) (r_2255), EC 1.1.1.n12, 4.2.1.119
   H2O + trans-hex-2-enoyl-CoA → (R)-3-hydroxyhexanoyl-CoA  (peroxisome)
   Genes: G8BWA6_TETPH

726. 3-hydroxyacyl-CoA dehydrogenase (3-oxohexanoyl-CoA) (r_2272), EC 1.1.1.n12, 4.2.1.119
   NAD + (R)-3-hydroxyhexanoyl-CoA → H+ + NADH + 3-oxohexanoyl-CoA  (peroxisome)
   Genes: G8BWA6_TETPH

727. 2-enoyl-CoA hydratase (3-hydroxyoctanoyl-CoA) (r_2256), EC 1.1.1.n12, 4.2.1.119
   H2O + trans-oct-2-enoyl-CoA → (R)-3-hydroxyoctanoyl-CoA  (peroxisome)
   Genes: G8BWA6_TETPH

728. 3-hydroxyacyl-CoA dehydrogenase (3-oxooctanoyl-CoA) (r_2273), EC 1.1.1.n12, 4.2.1.119
   NAD + (R)-3-hydroxyoctanoyl-CoA → H+ + NADH + 3-oxooctanoyl-CoA  (peroxisome)
   Genes: G8BWA6_TETPH

729. 2-enoyl-CoA hydratase (3-hydroxyicosanoyl-CoA) (r_2257), EC 1.1.1.n12, 4.2.1.119
   H2O + trans-icos-2-enoyl-CoA → (R)-3-hydroxyicosanoyl-CoA  (peroxisome)
   Genes: G8BWA6_TETPH

730. 3-hydroxyacyl-CoA dehydrogenase (3-oxoicosanoyl-CoA) (r_2274), EC 1.1.1.n12, 4.2.1.119
   NAD + (R)-3-hydroxyicosanoyl-CoA → H+ + NADH + 3-oxoicosanoyl-CoA  (peroxisome)
   Genes: G8BWA6_TETPH

731. 2-enoyl-CoA hydratase (3-hydroxydocosanoyl-CoA) (r_2258), EC 1.1.1.n12, 4.2.1.119
   H2O + trans-docos-2-enoyl-CoA → (R)-3-hydroxydocosanoyl-CoA  (peroxisome)
   Genes: G8BWA6_TETPH

732. 3-hydroxyacyl-CoA dehydrogenase (3-oxodocosanoyl-CoA) (r_2275), EC 1.1.1.n12, 4.2.1.119
   NAD + (R)-3-hydroxydocosanoyl-CoA → H+ + NADH + 3-oxodocosanoyl-CoA  (peroxisome)
   Genes: G8BWA6_TETPH

733. 2-enoyl-CoA hydratase (3-hydroxytetracosanoyl-CoA) (r_2259), EC 1.1.1.n12, 4.2.1.119
   H2O + trans-tetracos-2-enoyl-CoA → (R)-3-hydroxytetracosanoyl-CoA  (peroxisome)
   Genes: G8BWA6_TETPH

734. 3-hydroxyacyl-CoA dehydrogenase (3-oxotetracosanoyl-CoA) (r_2276), EC 1.1.1.n12, 4.2.1.119
   NAD + (R)-3-hydroxytetracosanoyl-CoA → H+ + NADH + 3-oxotetracosanoyl-CoA  (peroxisome)
   Genes: G8BWA6_TETPH

735. 2-enoyl-CoA hydratase (3-hydroxy-cis-hexadec-9-enoyl-CoA) (r_2260), EC 1.1.1.n12, 4.2.1.119
   H2O + trans-2,cis-9-hexadecadienoyl-CoA → (R)-3-hydroxy-cis-hexadec-9-enoyl-CoA  (peroxisome)
   Genes: G8BWA6_TETPH

736. 3-hydroxyacyl-CoA dehydrogenase (3-oxo-cis-hexadec-9-enoyl-CoA) (r_2277), EC 1.1.1.n12, 4.2.1.119
   NAD + (R)-3-hydroxy-cis-hexadec-9-enoyl-CoA → H+ + NADH + 3-oxo-cis-hexadec-9-enoyl-CoA  (peroxisome)
   Genes: G8BWA6_TETPH

737. 2-enoyl-CoA hydratase (3-hydroxy-cis-tetradec-7-enoyl-CoA) (r_2261), EC 1.1.1.n12, 4.2.1.119
   H2O + trans-2,cis-7-tetradecadienoyl-CoA → (R)-3-hydroxy-cis-tetradec-7-enoyl-CoA  (peroxisome)
   Genes: G8BWA6_TETPH

738. 3-hydroxyacyl-CoA dehydrogenase (3-oxo-cis-tetradec-7-enoyl-CoA) (r_2278), EC 1.1.1.n12, 4.2.1.119
   NAD + (R)-3-hydroxy-cis-tetradec-7-enoyl-CoA → H+ + NADH + 3-oxo-cis-tetradec-7-enoyl-CoA  (peroxisome)
   Genes: G8BWA6_TETPH

739. 2-enoyl-CoA hydratase (3-hydroxy-cis-dodec-5-enoyl-CoA) (r_2262), EC 1.1.1.n12, 4.2.1.119
   H2O + trans-2,cis-5-dodecadienoyl-CoA → (R)-3-hydroxy-cis-dodec-5-enoyl-CoA  (peroxisome)
   Genes: G8BWA6_TETPH

740. 3-hydroxyacyl-CoA dehydrogenase (3-oxo-cis-dodec-5-enoyl-CoA) (r_2279), EC 1.1.1.n12, 4.2.1.119
   NAD + (R)-3-hydroxy-cis-dodec-5-enoyl-CoA → H+ + NADH + 3-oxo-cis-dodec-5-enoyl-CoA  (peroxisome)
   Genes: G8BWA6_TETPH

741. 2-enoyl-CoA hydratase (3-hydroxy-cis-octadec-9-enoyl-CoA) (r_2263), EC 1.1.1.n12, 4.2.1.119
   H2O + trans-2,cis-9-octadecadienoyl-CoA → (R)-3-hydroxy-cis-octadec-9-enoyl-CoA  (peroxisome)
   Genes: G8BWA6_TETPH

742. 3-hydroxyacyl-CoA dehydrogenase (3-oxo-cis-octadec-9-enoyl-CoA) (r_2280), EC 1.1.1.n12, 4.2.1.119
   NAD + (R)-3-hydroxy-cis-octadec-9-enoyl-CoA → H+ + NADH + 3-oxo-cis-octadec-9-enoyl-CoA  (peroxisome)
   Genes: G8BWA6_TETPH

743. 2-enoyl-CoA hydratase (3-hydroxy-cis-hexadec-7-enoyl-CoA) (r_2264), EC 1.1.1.n12, 4.2.1.119
   H2O + trans-2,cis-7-hexadecadienoyl-CoA → (R)-3-hydroxy-cis-hexadec-7-enoyl-CoA  (peroxisome)
   Genes: G8BWA6_TETPH

744. 3-hydroxyacyl-CoA dehydrogenase (3-oxo-cis-hexadec-7-enoyl-CoA) (r_2281), EC 1.1.1.n12, 4.2.1.119
   NAD + (R)-3-hydroxy-cis-hexadec-7-enoyl-CoA → H+ + NADH + 3-oxo-cis-hexadec-7-enoyl-CoA  (peroxisome)
   Genes: G8BWA6_TETPH

745. 2-enoyl-CoA hydratase (3-hydroxy-cis-tetradec-5-enoyl-CoA) (r_2265), EC 1.1.1.n12, 4.2.1.119
   H2O + trans-2,cis-5-tetradecadienoyl-CoA → (R)-3-hydroxy-cis-tetradec-5-enoyl-CoA  (peroxisome)
   Genes: G8BWA6_TETPH

746. 3-hydroxyacyl-CoA dehydrogenase (3-oxo-cis-tetradec-5-enoyl-CoA) (r_2282), EC 1.1.1.n12, 4.2.1.119
   NAD + (R)-3-hydroxy-cis-tetradec-5-enoyl-CoA → H+ + NADH + 3-oxo-cis-tetradec-5-enoyl-CoA  (peroxisome)
   Genes: G8BWA6_TETPH

747. delta(3,5)-delta(2,4)-dienoyl-CoA isomerase (trans-3,cis-5-dodecadienoyl-CoA) (r_2301), EC 5.3.3.-
   trans-3,cis-5-dodecadienoyl-CoA → trans-2,trans-4-dodecadienoyl-CoA  (peroxisome)
   Genes: G8BUF8_TETPH or G8BUG1_TETPH

748. delta(3,5)-delta(2,4)-dienoyl-CoA isomerase (trans-3,cis-5-tetradecadienoyl-CoA) (r_2302), EC 5.3.3.-
   trans-3,cis-5-tetradecadienoyl-CoA → trans-2,trans-4-tetradecadienoyl-CoA  (peroxisome)
   Genes: G8BUF8_TETPH or G8BUG1_TETPH

749. taurcholate via ABC system (r_1028)
   ATP [cytoplasm] + H2O [cytoplasm] + taurocholic acid [cytoplasm] → ADP [cytoplasm] + H+ [cytoplasm] + phosphate [cytoplasm] + taurocholic acid [vacuole]
   Genes: G8BUS3_TETPH or G8BP08_TETPH or G8BUU6_TETPH or G8BR76_TETPH or G8BZN3_TETPH

750. 4-aminobutyrate transport (r_1101)
   gamma-aminobutyrate [extracellular] + H+ [extracellular] → gamma-aminobutyrate [cytoplasm] + H+ [cytoplasm]
   Genes: G8BWN7_TETPH

751. adenine transport (r_1108)
   adenine [extracellular] + H+ [extracellular] → adenine [cytoplasm] + H+ [cytoplasm]
   Genes: G8BYG5_TETPH or G8BZ96_TETPH or G8BR91_TETPH or G8BWU4_TETPH

752. adenine transport (r_1640)
   adenine [cytoplasm] → adenine [mitochondrion]

753. adenine transport (reversible) (r_1640_REV)
   adenine [mitochondrion] → adenine [cytoplasm]

754. adenosine transport (r_1109)
   adenosine [extracellular] + H+ [extracellular] → adenosine [cytoplasm] + H+ [cytoplasm]
   Genes: G8BWM1_TETPH

755. ADP/ATP transporter (r_1110)
   ADP [cytoplasm] + ATP [mitochondrion] → ADP [mitochondrion] + ATP [cytoplasm]
   Genes: G8C1B1_TETPH or G8C0J6_TETPH

756. ADP/ATP transporter (r_1111)
   ADP [peroxisome] + ATP [cytoplasm] + H+ [peroxisome] → ADP [cytoplasm] + ATP [peroxisome] + H+ [cytoplasm]
   Genes: G8BT75_TETPH

757. allantoin uniport (r_1114)
   allantoin [extracellular] → allantoin [cytoplasm]
   Genes: G8C0C3_TETPH or G8BY08_TETPH

758. ammonia transport (r_1115)
   ammonium [extracellular] → ammonium [cytoplasm]
   Genes: G8BTM0_TETPH or G8BRX6_TETPH or G8BVB2_TETPH

759. AMP/ATP transporter (r_1116)
   AMP [peroxisome] + ATP [cytoplasm] + H+ [peroxisome] → AMP [cytoplasm] + ATP [peroxisome] + H+ [cytoplasm]
   Genes: G8BT75_TETPH

760. biotin uptake (r_1119)
   biotin [extracellular] + H+ [extracellular] → biotin [cytoplasm] + H+ [cytoplasm]
   Genes: G8BQG9_TETPH

761. coenzyme A transport (r_1129)
   CoA [cytoplasm] → CoA [mitochondrion]
   Genes: G8BWA9_TETPH

762. cytidine transport (r_1132)
   cytidine [extracellular] + H+ [extracellular] → cytidine [cytoplasm] + H+ [cytoplasm]
   Genes: G8BWM1_TETPH

763. cytosine transport (r_1133)
   cytosine [extracellular] + H+ [extracellular] → cytosine [cytoplasm] + H+ [cytoplasm]
   Genes: G8BYG5_TETPH or G8BZ96_TETPH or G8BR91_TETPH or G8BWU4_TETPH

764. fadH2 transport (r_1151)
   FADH2 [mitochondrion] → FADH2 [cytoplasm]
   Genes: G8BV43_TETPH

765. glycogen vacuolar 'transport' via autophagy (r_1174)
   glycogen [cytoplasm] → glycogen [vacuole]

766. GTP/GDP translocase (r_1175)
   GDP [mitochondrion] + GTP [cytoplasm] + H+ [cytoplasm] → GDP [cytoplasm] + GTP [mitochondrion] + H+ [mitochondrion]
   Genes: G8BRI0_TETPH

767. inositol transport (r_1177)
   H+ [extracellular] + myo-inositol [extracellular] → H+ [cytoplasm] + myo-inositol [cytoplasm]
   Genes: G8BML9_TETPH

768. myo-inositol transport, cytoplasm-ER membrane (r_3546)
   myo-inositol [cytoplasm] → myo-inositol [endoplasmic reticulum membrane]

769. myo-inositol transport, cytoplasm-ER membrane (reversible) (r_3546_REV)
   myo-inositol [endoplasmic reticulum membrane] → myo-inositol [cytoplasm]

770. iron (II) transport (r_1178)
   iron(2+) [extracellular] → iron(2+) [cytoplasm]
   Genes: G8C064_TETPH or G8C1Z9_TETPH

771. L-cystine transport (r_1193)
   H+ [vacuole] + L-cystine [vacuole] → H+ [cytoplasm] + L-cystine [cytoplasm]
   Genes: G8BWI6_TETPH

772. N,N'-diformyldityrosine transport (r_1228)
   N,N'-diformyldityrosine [cytoplasm] → N,N'-diformyldityrosine [extracellular]
   Genes: G8BXQ2_TETPH

773. NAD transport (r_1229)
   NAD [cytoplasm] → NAD [mitochondrion]
   Genes: G8BZU9_TETPH

774. NAD transport (r_1230)
   dAMP [mitochondrion] + NAD [cytoplasm] → dAMP [cytoplasm] + NAD [mitochondrion]
   Genes: G8BZU9_TETPH

775. NAD transport (r_1231)
   AMP [mitochondrion] + NAD [cytoplasm] → AMP [cytoplasm] + NAD [mitochondrion]
   Genes: G8BZU9_TETPH

776. NAD transport (r_1232)
   dGMP [mitochondrion] + NAD [cytoplasm] → dGMP [cytoplasm] + NAD [mitochondrion]
   Genes: G8BZU9_TETPH

777. ornithine transport (r_1237)
   H+ [cytoplasm] + ornithine [mitochondrion] → H+ [mitochondrion] + ornithine [cytoplasm]
   Genes: G8BTM2_TETPH

778. orntithine transport (reversible) (r_1238_REV)
   H+ [cytoplasm] + ornithine [cytoplasm] → H+ [extracellular] + ornithine [extracellular]
   Genes: G8BQI4_TETPH or G8BU77_TETPH or G8BMI1_TETPH or G8BNJ4_TETPH or G8BQ35_TETPH or G8BWD8_TETPH or G8BQ63_TETPH or G8C0I0_TETPH or G8BNR5_TETPH or G8BQ36_TETPH

779. orntithine transport (r_1238)
   H+ [extracellular] + ornithine [extracellular] → H+ [cytoplasm] + ornithine [cytoplasm]
   Genes: G8BQI4_TETPH or G8BU77_TETPH or G8BMI1_TETPH or G8BNJ4_TETPH or G8BQ35_TETPH or G8BWD8_TETPH or G8BQ63_TETPH or G8C0I0_TETPH or G8BNR5_TETPH or G8BQ36_TETPH

780. phosphate transport (r_1244)
   H+ [extracellular] + phosphate [extracellular] → H+ [cytoplasm] + phosphate [cytoplasm]
   Genes: G8BU69_TETPH or G8BPU2_TETPH or G8BXB7_TETPH or G8BQX0_TETPH or G8BWH0_TETPH

781. phosphate transport (r_1245)
   H+ [cytoplasm] + phosphate [cytoplasm] → H+ [mitochondrion] + phosphate [mitochondrion]
   Genes: G8BR98_TETPH or G8BUR0_TETPH

782. S-adenosyl-L-methionine transport (r_1255)
   H+ [extracellular] + S-adenosyl-L-methionine [extracellular] → H+ [cytoplasm] + S-adenosyl-L-methionine [cytoplasm]
   Genes: G8BQI4_TETPH or G8BU77_TETPH or G8BMI1_TETPH or G8BNJ4_TETPH or G8BWD8_TETPH or G8BQ63_TETPH or G8C0I0_TETPH or G8BNR5_TETPH

783. S-methylmethionine permease (r_1257)
   H+ [extracellular] + S-methyl-L-methionine [extracellular] → H+ [cytoplasm] + S-methyl-L-methionine [cytoplasm]
   Genes: G8BQI4_TETPH or G8BU77_TETPH or G8BMI1_TETPH or G8BNJ4_TETPH or G8BWD8_TETPH or G8BQ63_TETPH or G8C0I0_TETPH or G8BNR5_TETPH

784. sodium proton antiporter (r_1258)
   H+ [extracellular] + sodium [cytoplasm] → H+ [cytoplasm] + sodium [extracellular]
   Genes: G8BZ37_TETPH or G8BR51_TETPH

785. sulfate uniport (r_1266)
   sulphate [extracellular] → sulphate [cytoplasm]
   Genes: G8BYG1_TETPH or G8BMY1_TETPH

786. thiamine transport (r_1270)
   H+ [extracellular] + thiamine [extracellular] → H+ [cytoplasm] + thiamine [cytoplasm]
   Genes: G8BRK0_TETPH

787. UDPgalactose transport (r_1271)
   UDP-D-galactose [cytoplasm] → UDP-D-galactose [Golgi]
   Genes: G8BT20_TETPH

788. uracil transport (r_1272)
   H+ [extracellular] + uracil [extracellular] → H+ [cytoplasm] + uracil [cytoplasm]
   Genes: G8C0C3_TETPH or G8BY08_TETPH

789. yUMP synthetase (r_1095), EC 5.4.99.-, 5.4.99.25, 5.4.99.44, 5.4.99.45
   ribose-5-phosphate + uracil → H2O + pseudouridine 5'-phosphate  (cytoplasm)
   Genes: G8C233_TETPH or G8BTZ1_TETPH or G8BML4_TETPH or G8BS98_TETPH

790. yUMP synthetase (reversible) (r_1095_REV), EC 5.4.99.-, 5.4.99.25, 5.4.99.44, 5.4.99.45
   H2O + pseudouridine 5'-phosphate → ribose-5-phosphate + uracil  (cytoplasm)
   Genes: G8C233_TETPH or G8BTZ1_TETPH or G8BML4_TETPH or G8BS98_TETPH

791. uridine transport (r_1274)
   H+ [extracellular] + uridine [extracellular] → H+ [cytoplasm] + uridine [cytoplasm]
   Genes: G8C0C3_TETPH or G8BY08_TETPH

792. UTP transport (r_1275)
   FMN [mitochondrion] + H+ [cytoplasm] + UMP [mitochondrion] + UTP [cytoplasm] → FMN [cytoplasm] + H+ [mitochondrion] + UMP [cytoplasm] + UTP [mitochondrion]
   Genes: G8C050_TETPH

793. UTP/UMP antiport (r_1276)
   2 H+ [cytoplasm] + UMP [mitochondrion] + UTP [cytoplasm] → 2 H+ [mitochondrion] + UMP [cytoplasm] + UTP [mitochondrion]
   Genes: G8C050_TETPH

794. acetylcarnitine transport (r_1638)
   O-acetylcarnitine [peroxisome] → O-acetylcarnitine [cytoplasm]

795. carnithine-acetylcarnithine carrier (r_1120)
   (R)-carnitine [mitochondrion] + O-acetylcarnitine [cytoplasm] → (R)-carnitine [cytoplasm] + O-acetylcarnitine [mitochondrion]
   Genes: G8BV68_TETPH

796. carnitine transport (r_1673)
   (R)-carnitine [cytoplasm] → (R)-carnitine [peroxisome]

797. carnitine-acetylcarnitine carrier (r_1674)
   (R)-carnitine [cytoplasm] + O-acetylcarnitine [peroxisome] → (R)-carnitine [peroxisome] + O-acetylcarnitine [cytoplasm]

798. O-acetylcarnintine transport into mitochondria (r_1976)
   O-acetylcarnitine [cytoplasm] → O-acetylcarnitine [mitochondrion]
   Genes: G8BV68_TETPH

799. L-carnitine transport (reversible) (r_1191_REV)
   (R)-carnitine [cytoplasm] → (R)-carnitine [extracellular]
   Genes: G8BN55_TETPH

800. L-carnitine transport (r_1191)
   (R)-carnitine [extracellular] → (R)-carnitine [cytoplasm]
   Genes: G8BN55_TETPH

801. ADP transport (r_1644)
   ADP [cytoplasm] → ADP [nucleus]

802. ADP transport (r_1645)
   ADP [cytoplasm] → ADP [endoplasmic reticulum]

803. AMP transport (r_1656)
   AMP [nucleus] → AMP [cytoplasm]

804. ATP diffusion (r_1660)
   ATP [cytoplasm] → ATP [nucleus]

805. ATP transport (r_1661)
   ATP [cytoplasm] → ATP [endoplasmic reticulum]

806. bicarbonate formation (r_1664)
   CO2 + H2O → bicarbonate + H+  (mitochondrion)

807. bicarbonate formation (reversible) (r_1664_REV)
   bicarbonate + H+ → CO2 + H2O  (mitochondrion)

808. bicarbonate formation (r_1665)
   CO2 + H2O → bicarbonate + H+  (nucleus)

809. bicarbonate formation (reversible) (r_1665_REV)
   bicarbonate + H+ → CO2 + H2O  (nucleus)

810. bicarbonate transport (reversible) (r_1669_REV)
   bicarbonate [nucleus] → bicarbonate [cytoplasm]

811. bicarbonate transport (r_1669)
   bicarbonate [cytoplasm] → bicarbonate [nucleus]

812. ATP:L-threonyl,bicarbonate adenylyltransferase (No1) (r_4247No1)
   ATP + bicarbonate + L-threonine + 1.3617e-06 prot_G8BS87 → diphosphate + H2O + L-Threonylcarbamoyladenylate  (cytoplasm)
   Genes: G8BS87_TETPH

813. bicarbonate formation (reversible) (No1) (r_1667_REVNo1)
   bicarbonate + H+ + 1.382e-10 prot_G8BRV8 → CO2 + H2O  (cytoplasm)
   Genes: G8BRV8_TETPH

814. bicarbonate formation (r_1668)
   CO2 + H2O → bicarbonate + H+  (extracellular)

815. bicarbonate formation (reversible) (r_1668_REV)
   bicarbonate + H+ → CO2 + H2O  (extracellular)

816. chorismate pyruvate lyase (r_1685)
   chorismate → 4-hydroxybenzoate + pyruvate  (cytoplasm)

817. CMP nucleosidase (r_1690)
   CMP + H2O → cytosine + ribose-5-phosphate  (cytoplasm)

818. CO2 transport (r_1691)
   CO2 [cytoplasm] → CO2 [endoplasmic reticulum]

819. CO2 transport (r_1694)
   CO2 [nucleus] → CO2 [cytoplasm]

820. CO2 transport (r_1695)
   CO2 [cytoplasm] → CO2 [peroxisome]

821. CO2 transport (r_1696)
   CO2 [cytoplasm] → CO2 [mitochondrion]

822. CO2 transport (r_1697)
   CO2 [cytoplasm] → CO2 [extracellular]

823. coenzyme A transport (r_1698)
   CoA [cytoplasm] → CoA [endoplasmic reticulum]

824. coenzyme A transport (r_1699)
   CoA [cytoplasm] → CoA [nucleus]

825. coenzyme A transport (r_1700)
   CoA [peroxisome] → CoA [cytoplasm]

826. cytidylate kinase (CMP) (r_1703)
   ATP + CMP → ADP + CDP  (cytoplasm)

827. CDP transport (r_1675)
   CDP [cytoplasm] → CDP [nucleus]

828. CDP transport (reversible) (r_1675_REV)
   CDP [nucleus] → CDP [cytoplasm]

829. CDP transport, cytoplasm-ER membrane (r_3539)
   CDP [cytoplasm] → CDP [endoplasmic reticulum membrane]

830. CDP transport, cytoplasm-ER membrane (reversible) (r_3539_REV)
   CDP [endoplasmic reticulum membrane] → CDP [cytoplasm]

831. ATP deamination (r_1722)
   ATP + H+ + H2O → ammonium + ITP  (cytoplasm)

832. ADP deamination (r_1724)
   ADP + H+ + H2O → ammonium + IDP  (cytoplasm)

833. deoxyadenosine transport (r_1728)
   2'-deoxyadenosine [extracellular] → 2'-deoxyadenosine [cytoplasm]

834. deoxycytidine transport (r_1731)
   deoxycytidine [extracellular] → deoxycytidine [cytoplasm]

835. deoxyguanosine transport (r_1732)
   2'-deoxyguanosine [extracellular] → 2'-deoxyguanosine [cytoplasm]

836. deoxyinosine transport (r_1733)
   2'-deoxyinosine [extracellular] → 2'-deoxyinosine [cytoplasm]

837. deoxyuridine transport (r_1735)
   2'-deoxyuridine [extracellular] → 2'-deoxyuridine [cytoplasm]
   Genes: G8C0C3_TETPH or G8BY08_TETPH

838. deoxyuridine kinase (ATP:deoxyuridine) (r_1734)
   2'-deoxyuridine + ATP → ADP + dUMP + H+  (cytoplasm)

839. dUMP transport (r_1752)
   dUMP [cytoplasm] → dUMP [nucleus]

840. dUMP transport (reversible) (r_1752_REV)
   dUMP [nucleus] → dUMP [cytoplasm]

841. dephospho-CoA kinase (r_1736)
   3'-dephospho-CoA + ATP → ADP + CoA + H+  (cytoplasm)

842. dihydroneopterin triphosphate pyrophosphatase (r_1744)
   7,8-dihydroneopterin 3'-triphosphate + H2O → 7,8-dihydroneopterin 3'-phosphate + diphosphate + H+  (cytoplasm)

843. dihydroneopterin monophosphate dephosphorylase (No1) (r_0348No1)
   7,8-dihydroneopterin 3'-phosphate + H2O + 7.2527e-08 prot_G8BVU8 → 7,8-dihydroneopterin + phosphate  (cytoplasm)
   Genes: G8BVU8_TETPH

844. dhnpt transport (r_1738)
   7,8-dihydroneopterin [cytoplasm] → 7,8-dihydroneopterin [mitochondrion]

845. dhnpt transport (reversible) (r_1738_REV)
   7,8-dihydroneopterin [mitochondrion] → 7,8-dihydroneopterin [cytoplasm]

846. diphosphate transport (r_1747)
   diphosphate [cytoplasm] → diphosphate [peroxisome]

847. FMN adenylyltransferase (r_1790)
   ATP + FMN + H+ → diphosphate + FAD  (mitochondrion)
   Genes: G8C0V8_TETPH or G8BMP3_TETPH

848. formate transport (r_1794)
   formate [mitochondrion] → formate [cytoplasm]

849. formate transport (reversible) (r_1795_REV)
   formate [cytoplasm] → formate [extracellular]
   Genes: G8BRT7_TETPH or G8BV32_TETPH

850. formate transport (r_1795)
   formate [extracellular] → formate [cytoplasm]
   Genes: G8BRT7_TETPH or G8BV32_TETPH

851. fructose-1-phosphate kinase (r_1797)
   ATP + D-fructose 1-phosphate → ADP + D-fructose 1,6-bisphosphate + H+  (cytoplasm)

852. GDP transport (r_1801)
   GDP [Golgi] → GDP [cytoplasm]

853. GDP transport (r_1802)
   GDP [cytoplasm] → GDP [nucleus]

854. guanosine transport (r_1823)
   guanosine [extracellular] → guanosine [cytoplasm]

855. guanosine kinase (r_1821)
   ATP + guanosine → ADP + GMP + H+  (cytoplasm)

856. guanosine transport (r_1822)
   guanosine [cytoplasm] → guanosine [mitochondrion]

857. H+ diffusion (r_1824)
   H+ [extracellular] → H+ [cytoplasm]

858. H+ diffusion (r_1825)
   H+ [cytoplasm] → H+ [endoplasmic reticulum]

859. H+ diffusion (r_1826)
   H+ [cytoplasm] → H+ [Golgi]

860. H+ diffusion (r_1827)
   H+ [cytoplasm] → H+ [lipid particle]

861. H+ diffusion (r_1829)
   H+ [cytoplasm] → H+ [nucleus]

862. H+ diffusion (r_1830)
   H+ [cytoplasm] → H+ [peroxisome]

863. H+ diffusion (r_1831)
   H+ [cytoplasm] → H+ [vacuole]

864. hydrogen peroxide transport (r_1839)
   hydrogen peroxide [cytoplasm] → hydrogen peroxide [nucleus]

865. inosine transport (r_1848)
   inosine [extracellular] → inosine [cytoplasm]

866. insosine kinase (r_1850)
   ATP + inosine → ADP + H+ + IMP  (cytoplasm)

867. L-1-pyrroline-3-hydroxy-5-carboxylate spontaneous conversion to L-4-hydroxyglutamate semialdehyde (r_1871)
   1-pyrroline-3-hydroxy-5-carboxylic acid + H+ + H2O → L-4-hydroxyglutamic semialdehyde  (mitochondrion)

868. L-2-amino-3-oxobutanoate decarboxylation (spontaneous) (r_1872)
   H+ + L-2-amino-3-oxobutanoate → aminoacetone + CO2  (cytoplasm)

869. L-carnitine transport (r_1882)
   (R)-carnitine [mitochondrion] → (R)-carnitine [cytoplasm]
   Genes: G8BV68_TETPH

870. L-isoleucine transport (r_1898)
   L-isoleucine [mitochondrion] → L-isoleucine [cytoplasm]

871. L-isoleucine transport (r_1203)
   H+ [vacuole] + L-isoleucine [cytoplasm] → H+ [cytoplasm] + L-isoleucine [vacuole]
   Genes: G8C130_TETPH

872. L-isoleucine transport (reversible) (r_1205_REV)
   H+ [cytoplasm] + L-isoleucine [cytoplasm] → H+ [extracellular] + L-isoleucine [extracellular]
   Genes: G8BQI4_TETPH or G8BU77_TETPH or G8BMI1_TETPH or G8BNJ4_TETPH or G8BWD8_TETPH or G8BQ63_TETPH or G8C0I0_TETPH or G8BNR5_TETPH

873. L-isoleucine transport (r_1205)
   H+ [extracellular] + L-isoleucine [extracellular] → H+ [cytoplasm] + L-isoleucine [cytoplasm]
   Genes: G8BQI4_TETPH or G8BU77_TETPH or G8BMI1_TETPH or G8BNJ4_TETPH or G8BWD8_TETPH or G8BQ63_TETPH or G8C0I0_TETPH or G8BNR5_TETPH

874. NADPH transport (r_1964)
   NADPH [cytoplasm] → NADPH [endoplasmic reticulum]

875. NH3 transport (r_1965)
   ammonium [cytoplasm] → ammonium [mitochondrion]

876. NMN transport (r_1972)
   NMN [extracellular] → NMN [cytoplasm]

877. NMN transport (r_1970)
   NMN [cytoplasm] → NMN [nucleus]

878. NMN transport (reversible) (r_1970_REV)
   NMN [nucleus] → NMN [cytoplasm]

879. NMN transport (r_1971)
   NMN [cytoplasm] → NMN [peroxisome]

880. NMN transport (reversible) (r_1971_REV)
   NMN [peroxisome] → NMN [cytoplasm]

881. O2 transport (r_1977)
   oxygen [cytoplasm] → oxygen [endoplasmic reticulum]

882. O2 transport (r_1978)
   oxygen [cytoplasm] → oxygen [mitochondrion]

883. O2 transport (r_1979)
   oxygen [extracellular] → oxygen [cytoplasm]

884. O2 transport (r_1980)
   oxygen [cytoplasm] → oxygen [peroxisome]

885. phosphate transport (r_2008)
   phosphate [cytoplasm] → phosphate [vacuole]
   Genes: G8BU69_TETPH or G8BPU2_TETPH or G8BWH0_TETPH

886. pyrophosphate transport (r_2032)
   diphosphate [cytoplasm] → diphosphate [mitochondrion]

887. riboflavin transport (r_2040)
   riboflavin [extracellular] → riboflavin [cytoplasm]
   Genes: G8BYP7_TETPH

888. riboflavin transport (r_2039)
   riboflavin [cytoplasm] → riboflavin [mitochondrion]

889. riboflavin kinase (r_0965), EC 2.7.1.26
   ATP + riboflavin → ADP + FMN + H+  (cytoplasm)
   Genes: G8BRH3_TETPH
   Note: NOTES: added after Gapfilling;

890. ribose transporter (r_2041)
   D-ribose [extracellular] → D-ribose [cytoplasm]
   Genes: G8BX59_TETPH or G8C1Z2_TETPH or G8C1E6_TETPH or G8C1E6_TETPH

891. thiamine-phosphate kinase (r_2069)
   ATP + TMP → ADP + TDP  (cytoplasm)

892. thiamine diphosphate transport (r_1269)
   TDP [cytoplasm] → TDP [mitochondrion]
   Genes: G8BT60_TETPH

893. water diffusion (r_2095)
   H2O [cytoplasm] → H2O [Golgi]

894. water diffusion (r_2096)
   H2O [cytoplasm] → H2O [mitochondrion]

895. water diffusion (r_2097)
   H2O [cytoplasm] → H2O [nucleus]

896. water diffusion (r_2098)
   H2O [cytoplasm] → H2O [peroxisome]

897. water diffusion (r_2099)
   H2O [cytoplasm] → H2O [vacuole]

898. xanthosine transport (r_2103)
   xanthosine [extracellular] → xanthosine [cytoplasm]

899. coenzyme A: cytoplasm to LP (r_2125)
   CoA [cytoplasm] → CoA [lipid particle]

900. proton leak (r_2129)
   H+ [cytoplasm] → H+ [mitochondrion]

901. H+ transport, cytoplasm-ER membrane (r_3525)
   H+ [cytoplasm] → H+ [endoplasmic reticulum membrane]

902. CO2 transport, cytoplasm-ER membrane (r_3527)
   CO2 [cytoplasm] → CO2 [endoplasmic reticulum membrane]

903. coenzyme A transport, cytoplasm-ER membrane (r_3528)
   CoA [cytoplasm] → CoA [endoplasmic reticulum membrane]

904. NADPH transport, cytoplasm-ER membrane (r_3529)
   NADPH [cytoplasm] → NADPH [endoplasmic reticulum membrane]

905. O2 transport, cytoplasm-ER membrane (r_3531)
   oxygen [cytoplasm] → oxygen [endoplasmic reticulum membrane]

906. NADH transport, cytoplasm-ER membrane (r_3532)
   NADH [cytoplasm] → NADH [endoplasmic reticulum membrane]

907. NAD transport, cytoplasm-ER membrane (r_3533)
   NAD [cytoplasm] → NAD [endoplasmic reticulum membrane]

908. diphosphate transport, cytoplasm-ER membrane (r_3536)
   diphosphate [cytoplasm] → diphosphate [endoplasmic reticulum membrane]

909. phosphate transport, cytoplasm-ER membrane (r_3537)
   phosphate [cytoplasm] → phosphate [endoplasmic reticulum membrane]

910. CMP transport, cytoplasm-ER membrane (r_3540)
   CMP [cytoplasm] → CMP [endoplasmic reticulum membrane]

911. ATP transport, cytoplasm-ER membrane (r_3543)
   ATP [cytoplasm] → ATP [endoplasmic reticulum membrane]

912. AMP transport, cytoplasm-ER membrane (r_3544)
   AMP [cytoplasm] → AMP [endoplasmic reticulum membrane]